# Toluene degradation - Polaribacter pectinis
KEGG pathway ppec00623
Organism: Polaribacter pectinis (Prokaryotes > Bacteria > Bacteroidota > Polaribacter)
The steps and any description are KEGG's general ones. This genome's genes are matched to them by orthology.
Only part of this genome's gene assignments is listed here.
Class: Metabolism > Xenobiotics biodegradation and metabolism

[Reactions]
- 3-Chloro-2-methyldienelactone => 3-Chloro-2-methylmaleylacetate. 3-Chloro-2-methyldienelactone + H2O <=> 3-Chloro-2-methylmaleylacetate (R09220, EC 3.1.1.45). Catalysed by carboxymethylenebutenolidase: H9W90_00825.
- 2-Chloro-5-methyl-cis-dienelactone => 2-Chloro-5-methylmaleylacetate. 2-Chloro-5-methyl-cis-dienelactone + H2O <=> 2-Chloro-5-methylmaleylacetate (R09222, EC 3.1.1.45). Catalysed by carboxymethylenebutenolidase: H9W90_00825.
